Benzoate degradation in Burkholderia sp. (strain CCGE1003)
Subsystem of Path2Models BMID000000141562, a genome-scale metabolic model of Burkholderia sp. (strain CCGE1003). It holds 29 reactions and 119 genes.
The model assigns no subsystems; reactions are grouped by the KEGG pathway of their KEGG reaction, so a group may be only a fragment of its pathway. Arrows are two-way because the pipeline did not curate directions.

1. (S)-3-Hydroxybutanoyl-CoA hydro-lyase (MNXR1863_i), EC 4.2.1.-, 4.2.1.116, 4.2.1.17, 4.2.1.55
   H2O + crotonoyl-CoA(4-) ⇌ (S)-3-hydroxybutanoyl-CoA(4-)  (intracellular)
   Genes: BC1003_0223 or BC1003_3071 or BC1003_6059 or MetaCyc_GBXV_3869_MONOMER or MetaCyc_GBXV_4804_MONOMER or MetaCyc_GBXV_4907_MONOMER or MetaCyc_GBXV_4941_MONOMER or MetaCyc_GBXV_5198_MONOMER or MetaCyc_GBXV_5486_MONOMER or MetaCyc_GBXV_5558_MONOMER or MetaCyc_GBXV_5652_MONOMER or MetaCyc_GBXV_5653_MONOMER or MetaCyc_GBXV_5990_MONOMER or MetaCyc_GBXV_6144_MONOMER or MetaCyc_GBXV_226_MONOMER or MetaCyc_GBXV_393_MONOMER or MetaCyc_GBXV_510_MONOMER or MetaCyc_GBXV_599_MONOMER or MetaCyc_GBXV_661_MONOMER or MetaCyc_GBXV_697_MONOMER or MetaCyc_GBXV_1352_MONOMER or MetaCyc_GBXV_1482_MONOMER or MetaCyc_GBXV_2325_MONOMER or MetaCyc_GBXV_2330_MONOMER or MetaCyc_GBXV_2632_MONOMER or MetaCyc_GBXV_3129_MONOMER
   KEGG R03026

2. (S)-3-Hydroxybutanoyl-CoA:NADP+ oxidoreductase (MNXR5688_i), EC 1.1.1.157, 1.1.1.35
   H(+) + acetoacetyl-CoA(4-) + NADPH ⇌ (S)-3-hydroxybutanoyl-CoA(4-) + NADP(+)  (intracellular)
   Genes: BC1003_2292 or BC1003_4645 or BC1003_5259 or BC1003_0387 or BC1003_1055 or BC1003_1640
   KEGG R01976

3. 4-hydroxybenzoate,NADPH:oxygen oxidoreductase (3-hydroxylating) (MNXR230_i), EC 1.14.13.2, 1.14.13.33
   H2O + 3,4-dihydroxybenzoate + NADP(+) ⇌ H(+) + 4-hydroxybenzoate + dioxygen + NADPH  (intracellular)
   Genes: BC1003_1827 or MetaCyc_GBXV_1853_MONOMER
   KEGG R01298

4. 4-Hydroxybenzoyl-CoA hydrolase (MNXR232_i), EC 3.1.2.23
   H2O + 4-hydroxybenzoyl-CoA(4-) ⇌ H(+) + CoA + 4-hydroxybenzoate  (intracellular)
   Genes: BC1003_4831
   KEGG R01301

5. 4-Hydroxybenzoate:CoA ligase (AMP-forming) (MNXR8588_i), EC 6.2.1.27
   diphosphate(3-) + AMP + 4-hydroxybenzoyl-CoA(4-) ⇌ CoA + 4-hydroxybenzoate + ATP  (intracellular)
   Genes: BC1003_4831
   KEGG R01300

6. 4-hydroxybenzoate,NADH:oxygen oxidoreductase (3-hydroxylating) (MNXR14769_i), EC 1.14.13.33
   H2O + 3,4-dihydroxybenzoate + NAD(+) ⇌ H(+) + NADH(2-) + 4-hydroxybenzoate + dioxygen  (intracellular)
   Genes: BC1003_1827
   KEGG R01296

7. benzene,NADH:oxygene 1,2-oxidoreductase (MNXR7517_i), EC 1.14.12.3
   H(+) + NADH(2-) + benzene + dioxygen ⇌ cis-1,2-dihydrobenzene-1,2-diol + NAD(+)  (intracellular)
   Genes: BC1003_5017 or BC1003_5029
   KEGG R03543

8. acetaldehyde:NAD+ oxidoreductase (CoA-acetylating) (MNXR353_i), EC 1.2.1.10
   H(+) + NADH(2-) + acetyl-CoA(4-) ⇌ CoA + acetaldehyde + NAD(+)  (intracellular)
   Genes: MetaCyc_GBXV_4239_MONOMER or MetaCyc_GBXV_4317_MONOMER or MetaCyc_GBXV_4360_MONOMER or MetaCyc_GBXV_4405_MONOMER or MetaCyc_GBXV_4534_MONOMER or MetaCyc_GBXV_5086_MONOMER or MetaCyc_GBXV_5163_MONOMER or MetaCyc_GBXV_5557_MONOMER or MetaCyc_GBXV_5768_MONOMER or MetaCyc_GBXV_49_MONOMER or MetaCyc_GBXV_633_MONOMER or MetaCyc_GBXV_932_MONOMER or MetaCyc_GBXV_1040_MONOMER or MetaCyc_GBXV_1072_MONOMER or MetaCyc_GBXV_1726_MONOMER or MetaCyc_GBXV_1832_MONOMER or MetaCyc_GBXV_1843_MONOMER or MetaCyc_GBXV_1934_MONOMER or MetaCyc_GBXV_2099_MONOMER or MetaCyc_GBXV_3391_MONOMER or MetaCyc_GBXV_3580_MONOMER
   KEGG R00228

9. 4-hydroxy-2-oxopentanoate pyruvate-lyase (acetaldehyde-forming) (MNXR2997_i), EC 4.1.3.39
   pyruvate + acetaldehyde ⇌ 4-hydroxy-2-oxopentanoate  (intracellular)
   Genes: MetaCyc_GBXV_4160_MONOMER
   KEGG R00750

10. R02601 (MNXR3976_i), EC 4.2.1.-, 4.2.1.80
   H2O + 2-Hydroxy-2,4-pentadienoate ⇌ 4-hydroxy-2-oxopentanoate  (intracellular)
   Genes: MetaCyc_GBXV_4159_MONOMER
   KEGG R02601

11. Benzene-1,2,4-triol:oxygen 1,2-oxidoreductase (decyclizing) (MNXR7543_i), EC 1.13.11.37
   2 H(+) + maleylacetate ⇌ dioxygen + benzene-1,2,4-triol  (intracellular)
   Genes: BC1003_5628 or MetaCyc_GBXV_5703_MONOMER
   KEGG R03891, R04061

12. Protocatechuate:oxygen 3,4-oxidoreductase (decyclizing) (MNXR4119_i), EC 1.13.11.3
   2 H(+) + 3-carboxy-cis,cis-muconate(3-) ⇌ 3,4-dihydroxybenzoate + dioxygen  (intracellular)
   Genes: BC1003_4436 or BC1003_4437 or MetaCyc_GBXV_4511_MONOMER or MetaCyc_GBXV_4512_MONOMER
   KEGG R01631

13. Protocatechuate:oxygen 4,5-oxidoreductase (decyclizing) (MNXR56771_i), EC 1.13.11.8
   H(+) + 4-Carboxy-2-hydroxymuconate semialdehyde ⇌ 3,4-dihydroxybenzoate + dioxygen  (intracellular)
   Genes: BC1003_5350 or BC1003_5351
   KEGG R01632

14. Catechol:oxygen 1,2-oxidoreductase(decyclizing) (MNXR1048_i), EC 1.13.11.1
   2 H(+) + cis,cis-muconate ⇌ catechol + dioxygen  (intracellular)
   Genes: BC1003_3862 or MetaCyc_GBXV_3931_MONOMER
   KEGG R00817

15. 2,3-dihydroxybenzoate carboxy-lyase (MNXR7048_i), EC 4.1.1.46
   H(+) + 2,3-dihydroxybenzoate ⇌ CO(2) + catechol  (intracellular)
   Genes: BC1003_5621 or MetaCyc_GBXV_5696_MONOMER
   KEGG R00821

16. 4-Carboxymuconolactone carboxy-lyase (MNXR228_i), EC 4.1.1.44
   H(+) + 2-(carboxylatomethyl)-5-oxo-2,5-dihydro-2-furoate(2-) ⇌ CO(2) + 5-oxo-4,5-dihydro-2-furylacetate  (intracellular)
   Genes: BC1003_0627 or BC1003_0652 or BC1003_0689 or BC1003_1531 or BC1003_2072 or BC1003_5109 or BC1003_5614 or BC1003_6055 or MetaCyc_GBXV_5689_MONOMER or MetaCyc_GBXV_6140_MONOMER or MetaCyc_GBXV_632_MONOMER or MetaCyc_GBXV_657_MONOMER or MetaCyc_GBXV_694_MONOMER or MetaCyc_GBXV_1340_MONOMER or MetaCyc_GBXV_1552_MONOMER or MetaCyc_GBXV_2095_MONOMER or MetaCyc_GBXV_2098_MONOMER or MetaCyc_GBXV_5184_MONOMER
   KEGG R03470

17. 4-carboxymethylbut-3-en-4-olide enol-lactonohydrolase (MNXR4008_i), EC 3.1.1.24
   H2O + 5-oxo-4,5-dihydro-2-furylacetate ⇌ H(+) + 3-oxoadipate  (intracellular)
   Genes: BC1003_0218 or BC1003_5108 or MetaCyc_GBXV_5183_MONOMER
   KEGG R02991

18. Succinyl-CoA:3-oxoadipate CoA-transferase (MNXR184_i), EC 2.8.3.6
   3-oxoadipate + succinyl-CoA(5-) ⇌ 3-oxoadipyl-CoA(5-) + succinate(2-)  (intracellular)
   Genes: BC1003_5105 or BC1003_5106
   KEGG R02990

19. Succinyl-CoA:acetyl-CoA C-acyltransferase (MNXR209_i), EC 2.3.1.-, 2.3.1.16, 2.3.1.174
   CoA + 3-oxoadipyl-CoA(5-) ⇌ acetyl-CoA(4-) + succinyl-CoA(5-)  (intracellular)
   Genes: BC1003_0388
   KEGG R00829

20. Acetyl-CoA:acetyl-CoA C-acetyltransferase (MNXR341_i), EC 2.3.1.16, 2.3.1.9
   CoA + acetoacetyl-CoA(4-) ⇌ 2 acetyl-CoA(4-)  (intracellular)
   Genes: BC1003_0202 or BC1003_0698 or BC1003_1557 or BC1003_1562 or BC1003_1641 or BC1003_1956 or BC1003_5944
   KEGG R00238

21. 5-oxo-2,5-dihydrofuran-2-acetate delta3-delat2-isomerase (MNXR3657_i), EC 5.3.3.4
   5-oxo-2,5-dihydro-2-furylacetate ⇌ 5-oxo-4,5-dihydro-2-furylacetate  (intracellular)
   Genes: BC1003_3863 or MetaCyc_GBXV_3932_MONOMER
   KEGG R04260, R06990

22. 4-carboxy-4-hydroxy-2-oxoadipate oxaloacetate-lyase (pyruvate-forming) (MNXR3939_i), EC 4.1.3.17, 4.1.3.-
   pyruvate + oxaloacetate ⇌ 2-hydroxy-4-oxobutane-1,2,4-tricarboxylate  (intracellular)
   Genes: BC1003_3948 or BC1003_3990 or MetaCyc_GBXV_4059_MONOMER
   KEGG R00350

23. R04399 (MNXR15665_i), EC 4.2.1.-, 4.2.1.83
   (1E)-4-oxobut-1-ene-1,2,4-tricarboxylate + H2O ⇌ 2-hydroxy-4-oxobutane-1,2,4-tricarboxylate  (intracellular)
   Genes: BC1003_3989 or BC1003_4352
   KEGG R04399, R04478

24. 4-hydroxy-4-methyl-2-oxoglutarate pyruvate-lyase (pyruvate-forming) (MNXR7097_i), EC 4.1.3.17
   2 pyruvate ⇌ 4-hydroxy-4-methyl-2-oxoglutarate(2-)  (intracellular)
   Genes: BC1003_3948 or BC1003_3990 or MetaCyc_GBXV_4059_MONOMER
   KEGG R00008

25. 2-Carboxy-2,5-dihydro-5-oxofuran-2-acetate lyase (decyclizing) (MNXR3655_i), EC 5.5.1.2
   H(+) + 3-carboxy-cis,cis-muconate(3-) ⇌ 2-(carboxylatomethyl)-5-oxo-2,5-dihydro-2-furoate(2-)  (intracellular)
   Genes: BC1003_5107 or MetaCyc_GBXV_5182_MONOMER
   KEGG R03307

26. benzoate:CoA ligase (AMP-forming) (MNXR9744_i), EC 6.2.1.25
   diphosphate(3-) + AMP + benzoyl-CoA ⇌ CoA + benzoate + ATP  (intracellular)
   Genes: BC1003_1063 or MetaCyc_GBXV_1071_MONOMER
   KEGG R01422

27. 2,5-Dihydro-5-oxofuran-2-acetate lyase (decyclizing) (MNXR3656_i), EC 5.5.1.1
   H(+) + cis,cis-muconate ⇌ 5-oxo-2,5-dihydro-2-furylacetate  (intracellular)
   Genes: BC1003_3864 or MetaCyc_GBXV_3933_MONOMER
   KEGG R03959, R06989

28. R07839 (MNXR18977_i), EC 5.3.3.16
   (1E)-4-oxobut-1-ene-1,2,4-tricarboxylate ⇌ (1E)-4-oxobut-1-ene-1,2,4-tricarboxylate  (intracellular)
   Genes: BC1003_5347
   KEGG R07839

29. R03966 (MNXR59574_i), EC 5.3.2.-, 5.3.2.6
   (3E)-2-oxohex-3-enedioate ⇌ (3E)-2-oxohex-3-enedioate  (intracellular)
   Genes: BC1003_5165 or BC1003_5699
   KEGG R03966